A KEGG organism pathway
Organism: Pseudonocardia petroleophila (Prokaryotes > Bacteria > Actinomycetota > Pseudonocardia)
Derived from the reference map by orthology, which does not show that the pathway is active here.

Reaction sequence 1
(1) UDP => dUDP. dUDP + Thioredoxin disulfide + H2O <=> Thioredoxin + UDP (R02018, EC 1.17.4.1). Catalysed by ribonucleoside-diphosphate reductase alpha chain: H6H00_17080; ribonucleoside-diphosphate reductase beta chain: H6H00_12030, H6H00_18455.
(2) dUDP <=> dUTP. ATP + dUDP <=> ADP + dUTP (R02331, EC 2.7.4.6). Catalysed by nucleoside-diphosphate kinase: ndk (H6H00_15725).
(3) dUTP => dUMP. dUTP + H2O <=> dUMP + Diphosphate (R02100, EC 3.6.1.23). Catalysed by dUTP diphosphatase: dut (H6H00_21310).
(4) dUMP => dTMP. 5,10-Methylenetetrahydrofolate + dUMP + NADPH + H+ <=> Tetrahydrofolate + dTMP + NADP+ (R06613, EC 2.1.1.148). Catalysed by thymidylate synthase (FAD): H6H00_16675.
(5) dTMP => dTDP. ATP + dTMP <=> ADP + dTDP (R02094, EC 2.7.4.9). Catalysed by dTMP kinase: H6H00_09080, H6H00_13350.
(6) dTDP <=> dTTP. ATP + dTDP <=> ADP + dTTP (R02093, EC 2.7.4.6). Catalysed by nucleoside-diphosphate kinase: ndk.

Reaction sequence 2
(1) UMP <=> UDP. ATP + UMP <=> ADP + UDP (R00158, EC 2.7.4.22). Catalysed by uridylate kinase: H6H00_31055.
(2) UDP <=> UTP. ATP + UDP <=> ADP + UTP (R00156, EC 2.7.4.6). Catalysed by nucleoside-diphosphate kinase: ndk.
(3) UTP => CTP. ATP + UTP + Ammonia <=> ADP + Orthophosphate + CTP (R00571, EC 6.3.4.2). Catalysed by CTP synthase: H6H00_25425. Alternatively: ATP + UTP + L-Glutamine + H2O <=> ADP + Orthophosphate + CTP + L-Glutamate (R00573, EC 6.3.4.2). Catalysed by CTP synthase: H6H00_25425.
(4) CTP <=> CDP. ATP + CDP <=> ADP + CTP (R00570, EC 2.7.4.6). Catalysed by nucleoside-diphosphate kinase: ndk.

Reaction sequence 3
(1) ADP => dADP. dADP + Thioredoxin disulfide + H2O <=> Thioredoxin + ADP (R02017, EC 1.17.4.1). Catalysed by ribonucleoside-diphosphate reductase alpha chain: H6H00_17080; ribonucleoside-diphosphate reductase beta chain: H6H00_12030, H6H00_18455.
(2) dADP => dATP. ATP + dADP <=> ADP + dATP (R01137, EC 2.7.4.6). Catalysed by nucleoside-diphosphate kinase: ndk.
(3) New starting compound: GDP => dGDP. dGDP + Thioredoxin disulfide + H2O <=> GDP + Thioredoxin (R02019, EC 1.17.4.1). Catalysed by ribonucleoside-diphosphate reductase alpha chain: H6H00_17080; ribonucleoside-diphosphate reductase beta chain: H6H00_12030, H6H00_18455.
(4) dGDP => dGTP. ATP + dGDP <=> ADP + dGTP (R01857, EC 2.7.4.6). Catalysed by nucleoside-diphosphate kinase: ndk.
(5) New starting compound: CDP => dCDP. dCDP + Thioredoxin disulfide + H2O <=> Thioredoxin + CDP (R02024, EC 1.17.4.1). Catalysed by ribonucleoside-diphosphate reductase alpha chain: H6H00_17080; ribonucleoside-diphosphate reductase beta chain: H6H00_12030, H6H00_18455.
(6) dCDP <=> dCTP. ATP + dCDP <=> ADP + dCTP (R02326, EC 2.7.4.6). Catalysed by nucleoside-diphosphate kinase: ndk.
(7) New starting compound: UDP => dUDP. Reaction R02018 (H6H00_17080, H6H00_12030, H6H00_18455), as in step 1 of reaction sequence 1.
(8) dUDP <=> dUTP. Reaction R02331 (ndk), as in step 2 of reaction sequence 1.

Reaction sequence 4
(1) L-Glutamine => Carbamoyl phosphate. 2 ATP + L-Glutamine + HCO3- + H2O <=> 2 ADP + Orthophosphate + L-Glutamate + Carbamoyl phosphate (R00575, EC 6.3.5.5). Catalysed by carbamoyl-phosphate synthase large subunit: carB (H6H00_22675); carbamoyl-phosphate synthase small subunit: carA (H6H00_22670).
(2) Carbamoyl phosphate => N-Carbamoyl-L-aspartate. Carbamoyl phosphate + L-Aspartate <=> Orthophosphate + N-Carbamoyl-L-aspartate (R01397, EC 2.1.3.2). Catalysed by aspartate carbamoyltransferase catalytic subunit: H6H00_22660.
(3) N-Carbamoyl-L-aspartate <=> (S)-Dihydroorotate. (S)-Dihydroorotate + H2O <=> N-Carbamoyl-L-aspartate (R01993, EC 3.5.2.3). Catalysed by dihydroorotase: H6H00_22665.
(4) (S)-Dihydroorotate <=> Orotate. (S)-Dihydroorotate + NAD+ <=> Orotate + H+ + NADH (R01869, EC 1.3.1.14). Catalysed by dihydroorotate dehydrogenase (NAD+) catalytic subunit: H6H00_22795.
(5) Orotate + 5-Phospho-alpha-D-ribose 1-diphosphate <=> Orotidine 5'-phosphate. Orotidine 5'-phosphate + Diphosphate <=> Orotate + 5-Phospho-alpha-D-ribose 1-diphosphate (R01870, EC 2.4.2.10). Catalysed by orotate phosphoribosyltransferase: H6H00_09340.
(6) Orotidine 5'-phosphate => UMP. Orotidine 5'-phosphate <=> UMP + CO2 (R00965, EC 4.1.1.23). Catalysed by orotidine-5'-phosphate decarboxylase: pyrF (H6H00_22680).

Reaction sequence 5 (genes listed for only part of it)
(1) Uracil <=> 5,6-Dihydrouracil. Reaction R00978 or R00977. No gene is listed for this step.
(2) 5,6-Dihydrouracil <=> 3-Ureidopropionate. 5,6-Dihydrouracil + H2O <=> 3-Ureidopropionate (R02269, EC 3.5.2.2). Catalysed by dihydropyrimidinase: hydA (H6H00_01820).
(3) 3-Ureidopropionate => beta-Alanine. 3-Ureidopropionate + H2O <=> beta-Alanine + CO2 + Ammonia (R00905, EC 3.5.1.6). Catalysed by beta-ureidopropionase: H6H00_01810.
(4) New starting compound: Thymine <=> (R)-5,6-Dihydrothymine. Reaction R01415 or R11026. No gene is listed for this step.
(5) (R)-5,6-Dihydrothymine <=> (R)-3-Ureidoisobutyrate. (R)-5,6-Dihydrothymine + H2O <=> (R)-3-Ureidoisobutyrate (R03055, EC 3.5.2.2). Catalysed by dihydropyrimidinase: hydA.
(6) (R)-3-Ureidoisobutyrate => (R)-3-Amino-2-methylpropanoate. (R)-3-Ureidoisobutyrate + H2O <=> (R)-3-Amino-2-methylpropanoate + CO2 + Ammonia (R04666, EC 3.5.1.6). Catalysed by beta-ureidopropionase: H6H00_01810.

Further reactions
Uracil => UMP. UMP + Diphosphate <=> Uracil + 5-Phospho-alpha-D-ribose 1-diphosphate (R00966, EC 2.4.2.9). Catalysed by uracil phosphoribosyltransferase: upp (H6H00_12895); pyrimidine operon attenuation protein / uracil phosphoribosyltransferase: pyrR (H6H00_22655).
UMP => Uridine. UMP + H2O <=> Uridine + Orthophosphate (R00963, EC 3.1.3.5). Catalysed by 5'-nucleotidase: H6H00_02460; 5'/3'-nucleotidase: H6H00_08940.
Uracil <=> Pseudouridine 5'-phosphate. Uracil + D-Ribose 5-phosphate <=> Pseudouridine 5'-phosphate + H2O (R01055, EC 4.2.1.70). Catalysed by pseudouridylate synthase: H6H00_26145.
dUMP => dUDP. ATP + dUMP <=> ADP + dUDP (R02098, EC 2.7.4.9). Catalysed by dTMP kinase: H6H00_09080, H6H00_13350.
dUMP => Deoxyuridine. dUMP + H2O <=> Deoxyuridine + Orthophosphate (R02102, EC 3.1.3.5). Catalysed by 5'-nucleotidase: H6H00_02460; 5'/3'-nucleotidase: H6H00_08940.
Deoxyuridine => dUMP. ATP + Deoxyuridine <=> ADP + dUMP (R02099, EC 2.7.1.21). Catalysed by thymidine kinase: H6H00_06980.
Deoxyuridine <=> Uracil. Deoxyuridine + Orthophosphate <=> Uracil + 2-Deoxy-D-ribose 1-phosphate (R02484, EC 2.4.2.4). Catalysed by thymidine phosphorylase: H6H00_12840.
dTMP => Thymidine. dTMP + H2O <=> Thymidine + Orthophosphate (R01569, EC 3.1.3.5). Catalysed by 5'-nucleotidase: H6H00_02460; 5'/3'-nucleotidase: H6H00_08940.
Thymidine => dTMP. ATP + Thymidine <=> ADP + dTMP (R01567, EC 2.7.1.21). Catalysed by thymidine kinase: H6H00_06980.
Thymidine <=> Thymine + 2-Deoxy-D-ribose 1-phosphate. Thymidine + Orthophosphate <=> Thymine + 2-Deoxy-D-ribose 1-phosphate (R01570, EC 2.4.2.4). Catalysed by thymidine phosphorylase: H6H00_12840.
dTTP => dTMP. dTTP + H2O <=> dTMP + Diphosphate (R11323, EC 3.6.1.-). Catalysed by nucleoside triphosphate pyrophosphatase: maf (H6H00_13030).
UTP => UMP. UTP + H2O <=> UMP + Diphosphate (R00662, EC 3.6.1.-). Catalysed by nucleoside triphosphate pyrophosphatase: maf.
CTP => CMP. CTP + H2O <=> CMP + Diphosphate (R00515, EC 3.6.1.-). Catalysed by nucleoside triphosphate pyrophosphatase: maf.
Cytosine => Uracil. Cytosine + H2O <=> Uracil + Ammonia (R00974, EC 3.5.4.1). Catalysed by cytosine/creatinine deaminase: H6H00_12345.
CMP => Cytidine. CMP + H2O <=> Cytidine + Orthophosphate (R00511, EC 3.1.3.5). Catalysed by 5'-nucleotidase: H6H00_02460; 5'/3'-nucleotidase: H6H00_08940.
CMP <=> CDP. ATP + CMP <=> ADP + CDP (R00512, EC 2.7.4.25). Catalysed by CMP/dCMP kinase: H6H00_25355.
dCMP => Deoxycytidine. dCMP + H2O <=> Deoxycytidine + Orthophosphate (R01664, EC 3.1.3.5). Catalysed by 5'-nucleotidase: H6H00_02460; 5'/3'-nucleotidase: H6H00_08940.
dCMP <=> dCDP. ATP + dCMP <=> ADP + dCDP (R01665, EC 2.7.4.25). Catalysed by CMP/dCMP kinase: H6H00_25355.
2'-Deoxy-5-hydroxymethylcytidine-5'-diphosphate => 2'-Deoxy-5-hydroxymethylcytidine-5'-triphosphate. 2'-Deoxy-5-hydroxymethylcytidine-5'-diphosphate + ATP <=> 2'-Deoxy-5-hydroxymethylcytidine-5'-triphosphate + ADP (R00139, EC 2.7.4.6). Catalysed by nucleoside-diphosphate kinase: ndk.
Deoxycytidine => Deoxyuridine. Deoxycytidine + H2O <=> Deoxyuridine + Ammonia (R02485, EC 3.5.4.5). Catalysed by cytidine deaminase: H6H00_12835.
dCTP => dUTP. dCTP + H2O <=> dUTP + Ammonia (R02325, EC 3.5.4.13). Catalysed by dCTP deaminase: H6H00_09470.
Cytidine => Uridine. Cytidine + H2O <=> Uridine + Ammonia (R01878, EC 3.5.4.5). Catalysed by cytidine deaminase: H6H00_12835.
5-Methylcytosine => Thymine. 5-Methylcytosine + H2O <=> Thymine + Ammonia (R01411, EC 3.5.4.1). Catalysed by cytosine/creatinine deaminase: H6H00_12345.
3'-UMP => Uridine. 3'-UMP + H2O <=> Uridine + Orthophosphate (R01877, EC 3.1.3.6). Catalysed by 5'/3'-nucleotidase: H6H00_08940.
3'-CMP => Cytidine. 3'-CMP + H2O <=> Cytidine + Orthophosphate (R02370, EC 3.1.3.6). Catalysed by 5'/3'-nucleotidase: H6H00_08940.

Name of this pathway: Pyrimidine metabolism - Pseudonocardia petroleophila
KEGG pathway ppel00240
Class: Metabolism > Nucleotide metabolism

Modules complete in this genome
Pyrimidine ribonucleotide biosynthesis, UMP => UDP/UTP,CDP/CTP (M00052)
Deoxyribonucleotide biosynthesis, ADP/GDP/CDP/UDP => dATP/dGTP/dCTP/dUTP (M00053)
Pyrimidine deoxyribonucleotide biosynthesis, UDP => dTTP (M00938)
